L-lysine biosynthesis via DAP pathway in Thermococcus celer Vu 13 = JCM 8558

Class: Amino-acid biosynthesis. Proteins placed by automatic annotation (unreviewed entries).

Sub-pathway: (S)-tetrahydrodipicolinate from L-aspartate
Step 3 of 4: 4-hydroxy-tetrahydrodipicolinate synthase (EC 4.3.3.7). Genes: dapA (A3L02_03265, A0A218P4P5)
  L-aspartate 4-semialdehyde + pyruvate = (2S,4S)-4-hydroxy-2,3,4,5-tetrahydrodipicolinate + H2O + H(+) [RHEA:34171]
